Nitrate reduction (assimilation) in Mycobacterium paraseoulense

Class: Nitrogen metabolism. Proteins placed by automatic annotation (unreviewed entries).

Member: assimilatory sulfite reductase (ferredoxin) (EC 1.8.7.1). Genes: BST39_23450 (A0A1X0I605)
  hydrogen sulfide + 6 oxidized [2Fe-2S]-[ferredoxin] + 3 H2O = sulfite + 6 reduced [2Fe-2S]-[ferredoxin] + 7 H(+) [RHEA:23132]
